Glycine and Serine Metabolism in Acidihalobacter prosperus F5
Subsystem of EMBL GEMs Acidihalobacter prosperus F5, a genome-scale metabolic model of Acidihalobacter prosperus F5. It holds 10 reactions and 8 genes.
The model file names no subsystems; reactions are grouped by the subsystem or pathway that their identifiers have in BiGG, VMH, KEGG or MetaCyc, so a group may be only a fragment of its pathway.

1. Alanine glyoxylate aminotransferase  irreversible (AGTi), EC 2.6.1.44
   L-Alanine + Glyoxylate ⇌ Glycine + Pyruvate  (cytosol)

2. Glycine hydroxymethyltransferase, reversible (GHMT2r), EC 2.1.2.1
   L-Serine + 5,6,7,8-Tetrahydrofolate ⇌ Glycine + H2O + 5,10-Methylenetetrahydrofolate  (cytosol)
   Genes: WP_070077680.1

3. Glycine C-acetyltransferase (GLYAT), EC 2.3.1.37
   Acetyl-CoA + Glycine ⇌ L-2-Amino-3-oxobutanoate + CoA  (cytosol)

4. D-serine dehydrogenase (DSERDHr)
   NADP+ + D-Serine ⇌ 2-Aminomalonate semialdehyde + H+ + NADPH  (cytosol)
   Genes: WP_070077725.1

5. L-serine dehydrogenase (LSERDHr), EC 1.1.1.276
   NADP+ + L-Serine ⇌ 2-Aminomalonate semialdehyde + H+ + NADPH  (cytosol)
   Genes: WP_070077725.1

6. Glycerate kinase (GLYCK2), EC 2.7.1.31
   ATP + (R)-Glycerate → D-Glycerate 2-phosphate + ADP + H+  (cytosol)
   Genes: WP_083251179.1

7. Phosphoglycerate dehydrogenase (PGCD), EC 1.1.1.95
   3-Phospho-D-glycerate + NAD+ → 3-Phosphohydroxypyruvate + H+ + NADH  (cytosol)
   Genes: WP_070078410.1

8. Phosphoserine transaminase (PSERT), EC 2.6.1.52
   3-Phosphohydroxypyruvate + L-Glutamate → 2-Oxoglutarate + O-Phospho-L-serine  (cytosol)
   Genes: WP_070078016.1

9. Phosphoserine phosphatase (L-serine) (PSP_L), EC 3.1.3.3
   H2O + O-Phospho-L-serine → Phosphate + L-Serine  (cytosol)
   Genes: WP_070079326.1 or WP_070079395.1

10. L-serine deaminase (SERD_L), EC 4.3.1.19
   L-Serine → Ammonium + Pyruvate  (cytosol)
   Genes: WP_070077484.1

Genes: WP_070077725.1, WP_070077680.1, WP_083251179.1, WP_070078410.1, WP_070078016.1, WP_070079326.1, WP_070079395.1, WP_070077484.1